Organism: Arabidopsis thaliana
Source: MapMan bin assignment (Mercator4 X4, Ensembl Plants 39)

Helicase activities (12):
UAP56b, AT2G42270, ESP3, UAP56a, emb1507, AT4G16680, AT3G09620, AT1G26370, AT1G20920, MEE29, AT1G28180, AT2G47250

GEMIN2 factor (2):
AT1G54380, AT2G42510

STIPL factor (2):
- STIPL1 (GC-rich sequence DNA-binding factor-like protein with Tuftelin interacting domain-containing protein)
- AT2G42330 (GC-rich sequence DNA-binding factor-like protein with Tuftelin interacting domain-containing protein)

MapMan bin: RNA processing > RNA splicing > spliceosome assembly/disassembly
Identifier: 16.4.7
Parent bin: RNA processing > RNA splicing
Child terms with annotated genes: RNA processing > RNA splicing > spliceosome assembly/disassembly > RNA helicase activities (12); RNA processing > RNA splicing > spliceosome assembly/disassembly > GEMIN2 assembly factor (2); RNA processing > RNA splicing > spliceosome assembly/disassembly > STIPL disassembly factor (2)
